Organism: Marilutibacter aestuarii. Proteins placed by automatic annotation (unreviewed entries).

Sub-pathway: KDO(2)-lipid A from CMP-3-deoxy-D-manno-octulosonate and lipid IV(A)
Step 3 of 4: Kdo2-lipid IVA acyltransferase (EC 2.3.1.241). Genes: lpxL (FKV25_00110, A0A508AX98)
  an alpha-Kdo-(2->4)-alpha-Kdo-(2->6)-lipid IVA + a fatty acyl-[ACP] = an alpha-Kdo-(2->4)-alpha-Kdo-(2->6)-(acyl)-lipid IVA + holo-[ACP] [RHEA:69396]

Not placed at a step:
Other members. Genes: acpP (FKV25_11645, A0A507ZZC4)

Pathway: KDO(2)-lipid A biosynthesis (glycolipid biosynthesis) in Marilutibacter aestuarii.
